Organism: Parvibaculum sedimenti. Proteins placed by automatic annotation (unreviewed entries).

Sub-pathway: glycine from L-serine
Step 1 of 1: glycine hydroxymethyltransferase (EC 2.1.2.1). Genes: glyA (F2P47_16265, A0A6N6VD92), glyA (F2P47_08960, A0A6N6VL37)
  (6R)-5,10-methylene-5,6,7,8-tetrahydrofolate + glycine + H2O = (6S)-5,6,7,8-tetrahydrofolate + L-serine [RHEA:15481]

Pathway: glycine biosynthesis (amino-acid biosynthesis) in Parvibaculum sedimenti.
